Peptidoglycan biosynthesis in Amycolatopsis methanolica 239

Class: Cell wall biogenesis. Proteins placed by automatic annotation (unreviewed entries).

Member: D-alanine--D-alanine ligase (EC 6.3.2.4). Genes: ddlA (AMETH_1541, A0A076MLI5), ddlA (AMETH_7066, A0A076N2W8)
  2 D-alanine + ATP = D-alanyl-D-alanine + ADP + phosphate + H(+) [RHEA:11224]
Member: UDP-N-acetylmuramate dehydrogenase (EC 1.3.1.98). Genes: murB (AMETH_0418, A0A076MNQ9)
  UDP-N-acetyl-alpha-D-muramate + NADP(+) = UDP-N-acetyl-3-O-(1-carboxyvinyl)-alpha-D-glucosamine + NADPH + H(+) [RHEA:12248]
Member: glutamate racemase (EC 5.1.1.3). Genes: murI (AMETH_1419, A0A076MRG4)
  L-glutamate = D-glutamate [RHEA:12813]
Member: UDP-N-acetylmuramoyl-L-alanine--D-glutamate ligase (EC 6.3.2.9). Genes: murD (AMETH_2525, A0A076MYF1)
  UDP-N-acetyl-alpha-D-muramoyl-L-alanine + D-glutamate + ATP = UDP-N-acetyl-alpha-D-muramoyl-L-alanyl-D-glutamate + ADP + phosphate + H(+) [RHEA:16429]
Member: UDP-N-acetylglucosamine 1-carboxyvinyltransferase (EC 2.5.1.7). Genes: murA (AMETH_1363, A0A076MRH9)
  phosphoenolpyruvate + UDP-N-acetyl-alpha-D-glucosamine = UDP-N-acetyl-3-O-(1-carboxyvinyl)-alpha-D-glucosamine + phosphate [RHEA:18681]
Member: UDP-N-acetylmuramate--L-alanine ligase (EC 6.3.2.8). Genes: murC (AMETH_2528, A0A076MVA8)
  UDP-N-acetyl-alpha-D-muramate + L-alanine + ATP = UDP-N-acetyl-alpha-D-muramoyl-L-alanine + ADP + phosphate + H(+) [RHEA:23372]
Member: UDP-N-acetylmuramoyl-L-alanyl-D-glutamate--2,6-diaminopimelate ligase (EC 6.3.2.13). Genes: murE (AMETH_2522, A0A076MPP8)
  UDP-N-acetyl-alpha-D-muramoyl-L-alanyl-D-glutamate + meso-2,6-diaminopimelate + ATP = UDP-N-acetyl-alpha-D-muramoyl-L-alanyl-gamma-D-glutamyl-meso-2,6-diaminopimelate + ADP + phosphate + H(+) [RHEA:23676]
Member: UDP-N-acetylmuramoyl-tripeptide--D-alanyl-D-alanine ligase (EC 6.3.2.10). Genes: murF (AMETH_2523, A0A076MVA4)
  D-alanyl-D-alanine + UDP-N-acetyl-alpha-D-muramoyl-L-alanyl-gamma-D-glutamyl-meso-2,6-diaminopimelate + ATP = UDP-N-acetyl-alpha-D-muramoyl-L-alanyl-gamma-D-glutamyl-meso-2,6-diaminopimeloyl-D-alanyl-D-alanine + ADP + phosphate + H(+) [RHEA:28374]
Member: phospho-N-acetylmuramoyl-pentapeptide-transferase (EC 2.7.8.13). Genes: mraY (AMETH_2524, A0A076MUN0)
  UDP-N-acetyl-alpha-D-muramoyl-L-alanyl-gamma-D-glutamyl-meso-2,6-diaminopimeloyl-D-alanyl-D-alanine + di-trans,octa-cis-undecaprenyl phosphate = di-trans,octa-cis-undecaprenyl diphospho-N-acetyl-alpha-D-muramoyl-L-alanyl-D-glutamyl-meso-2,6-diaminopimeloyl-D-alanyl-D-alanine + UMP [RHEA:28386]
Member: undecaprenyldiphospho-muramoylpentapeptide beta-N-acetylglucosaminyltransferase (EC 2.4.1.227). Genes: murG (AMETH_2527, A0A076MPQ1)
  di-trans,octa-cis-undecaprenyl diphospho-N-acetyl-alpha-D-muramoyl-L-alanyl-D-glutamyl-meso-2,6-diaminopimeloyl-D-alanyl-D-alanine + UDP-N-acetyl-alpha-D-glucosamine = di-trans,octa-cis-undecaprenyl diphospho-[N-acetyl-alpha-D-glucosaminyl-(1->4)]-N-acetyl-alpha-D-muramoyl-L-alanyl-D-glutamyl-meso-2,6-diaminopimeloyl-D-alanyl-D-alanine + UDP + H(+) [RHEA:31227]
Member: lipid II isoglutaminyl synthase (glutamine-hydrolyzing) (EC 6.3.5.13); glutaminase (EC 3.5.1.2). Genes: gatD (AMETH_3843, A0A076MZ11)
  beta-D-GlcNAc-(1->4)-Mur2Ac(oyl-L-Ala-gamma-D-Glu-L-Lys-D-Ala-D-Ala)-di-trans,octa-cis-undecaprenyl diphosphate + L-glutamine + ATP + H2O = beta-D-GlcNAc-(1->4)-Mur2Ac(oyl-L-Ala-D-isoglutaminyl-L-Lys-D-Ala-D-Ala)-di-trans,octa-cis-undecaprenyl diphosphate + L-glutamate + ADP + phosphate + H(+) [RHEA:57928]
  L-glutamine + H2O = L-glutamate + NH4(+) [RHEA:15889]
Member: lipid II isoglutaminyl synthase (glutamine-hydrolyzing) (EC 6.3.5.13). Genes: murT (AMETH_3842, A0A076MTB2)
  beta-D-GlcNAc-(1->4)-Mur2Ac(oyl-L-Ala-gamma-D-Glu-L-Lys-D-Ala-D-Ala)-di-trans,octa-cis-undecaprenyl diphosphate + L-glutamine + ATP + H2O = beta-D-GlcNAc-(1->4)-Mur2Ac(oyl-L-Ala-D-isoglutaminyl-L-Lys-D-Ala-D-Ala)-di-trans,octa-cis-undecaprenyl diphosphate + L-glutamate + ADP + phosphate + H(+) [RHEA:57928]
  beta-D-GlcNAc-(1->4)-Mur2Ac(oyl-L-Ala-gamma-D-O-P-Glu-L-Lys-D-Ala-D-Ala)-di-trans,octa-cis-undecaprenyl diphosphate + NH4(+) = beta-D-GlcNAc-(1->4)-Mur2Ac(oyl-L-Ala-D-isoglutaminyl-L-Lys-D-Ala-D-Ala)-di-trans,octa-cis-undecaprenyl diphosphate + phosphate + H(+) [RHEA:57932]
  beta-D-GlcNAc-(1->4)-Mur2Ac(oyl-L-Ala-gamma-D-Glu-L-Lys-D-Ala-D-Ala)-di-trans,octa-cis-undecaprenyl diphosphate + ATP = beta-D-GlcNAc-(1->4)-Mur2Ac(oyl-L-Ala-gamma-D-O-P-Glu-L-Lys-D-Ala-D-Ala)-di-trans,octa-cis-undecaprenyl diphosphate + ADP [RHEA:59488]
Other members. Genes: AMETH_2921 (A0A076MQ24), AMETH_0270 (A0A076MRD7), AMETH_0420 (A0A076MRR7), AMETH_5157 (A0A076MWM2), AMETH_5562 (A0A076MXG6), AMETH_6701 (A0A076N1T5), AMETH_6876 (A0A076N2A4), AMETH_6619 (A0A076N5Y4)
